Organism: Davidia involucrata
Source: MapMan bin assignment (PLAZA 5.0)

Genes assigned to this bin (15):
Dinv03945 Dinv04062 Dinv07633 Dinv10906 Dinv13128 Dinv18307 Dinv18543 Dinv22316 Dinv24918 Dinv26919 Dinv28785 Dinv30795 Dinv31127 Dinv33226 Dinv40320

MapMan bin: Cytoskeleton organisation > microfilament network > actin polymerisation > formin actin filament elongation factor activities > group-I formin
Identifier: 20.2.2.6.1
Parent bin: Cytoskeleton organisation > microfilament network > actin polymerisation > formin actin filament elongation factor activities
